One subsystem of Path2Models BMID000000142190, a genome-scale metabolic model of Mycosphaerella graminicola (strain CBS 115943 / IPO323): 24 reactions and 33 genes.
The model assigns no subsystems; reactions are grouped by the KEGG pathway of their KEGG reaction, so a group may be only a fragment of its pathway. Arrows are two-way because the pipeline did not curate directions.

- (6S)-5,6,7,8-tetrahydrofolate + N-formylmethionyl-tRNA(fMet) <=> 10-formyltetrahydrofolate(2-) + Met-tRNA(Met) in the intracellular. 10-Formyltetrahydrofolate:L-methionyl-tRNA N-formyltransferase (EC 2.1.2.9), encoded by MYCGRDRAFT_15902. KEGG R03940.
- H(+) + diphosphate(3-) + AMP + Met-tRNA(Met) <=> ATP + L-methionine zwitterion + tRNA(Met) in the intracellular. L-Methionine:tRNAMet ligase (AMP-forming) (EC 6.1.1.10), encoded by MYCGRDRAFT_77226 or MYCGRDRAFT_94266. KEGG R03659.
- H(+) + ATP + L-cysteine zwitterion + tRNA(Cys) <=> diphosphate(3-) + AMP + L-cysteinyl-tRNA(Cys) in the intracellular. L-Cysteine:tRNA(Cys) ligase (AMP-forming) (EC 6.1.1.16), encoded by MYCGRDRAFT_74458. KEGG R03650.
- ATP + L-glutamate + tRNA(Glu) <=> diphosphate(3-) + AMP + L-glutamyl-tRNA(Glu) in the intracellular. L-glutamate:tRNA(Glu) ligase (AMP-forming) (EC 6.1.1.17, 6.1.1.24), encoded by MYCGRDRAFT_68164. KEGG R05578.
- H2O + ATP + L-glutamine zwitterion + L-glutamyl-tRNA(Glu) <=> 2 H(+) + ADP + L-glutamate + Gln-tRNA(Gln) + phosphate in the intracellular. Glu-tRNA(Gln):L-glutamine amido-ligase(ADP-forming) (EC 6.3.5.7), encoded by MYCGRDRAFT_109902 or MYCGRDRAFT_23705. KEGG R03905.
- H(+) + diphosphate(3-) + AMP + Gln-tRNA(Gln) <=> ATP + L-glutamine zwitterion + tRNA(Gln) in the intracellular. L-Glutamine:tRNA(Gln) ligase (AMP-forming) (EC 6.1.1.18), encoded by MYCGRDRAFT_76205. KEGG R03652.
- H2O + ATP + L-glutamine zwitterion + L-aspartyl-tRNA(Asn) <=> 2 H(+) + ADP + L-glutamate + Asn-tRNA(Asn) + phosphate in the intracellular. Asp-tRNA(Asn):L-glutamine amido-ligase (ADP-forming) (EC 6.3.5.6), encoded by MYCGRDRAFT_109902 or MYCGRDRAFT_23705. KEGG R04212.
- H(+) + diphosphate(3-) + AMP + Asn-tRNA(Asn) <=> L-asparagine zwitterion + ATP + tRNA(Asn) in the intracellular. L-Asparagine:tRNA(Asn) ligase (AMP-forming) (EC 6.1.1.22), encoded by MYCGRDRAFT_109954 or MYCGRDRAFT_49696. KEGG R03648.
- H(+) + diphosphate(3-) + AMP + L-isoleucyl-tRNA(Ile) <=> L-isoleucine zwitterion + ATP + tRNA(Ile) in the intracellular. L-Isoleucine:tRNA(Ile) ligase (AMP-forming) (EC 6.1.1.5), encoded by MYCGRDRAFT_107212 or MYCGRDRAFT_32217. KEGG R03656.
- H(+) + diphosphate(3-) + AMP + L-histidyl-tRNA(His) <=> L-histidine zwitterion + ATP + tRNA(His) in the intracellular. L-Histidine:tRNA(His) ligase (AMP-forming) (EC 6.1.1.21), encoded by MYCGRDRAFT_40027. KEGG R03655.
- H(+) + diphosphate(3-) + AMP + L-phenylalanyl-tRNA(Phe) <=> ATP + tRNA(Phe) + L-phenylalanine in the intracellular. L-Phenylalanine:tRNA(Ala) ligase (AMP-forming) (EC 6.1.1.20), encoded by MYCGRDRAFT_52041 or MYCGRDRAFT_66469 or MYCGRDRAFT_99865. KEGG R03660.
- 2 H(+) + diphosphate(3-) + AMP + Arg-tRNA(Arg) <=> ATP + L-argininium(1+) + tRNA(Arg) in the intracellular. L-Arginine:tRNA(Arg) ligase (AMP-forming) (EC 6.1.1.19), encoded by MYCGRDRAFT_38162. KEGG R03646.
- H(+) + diphosphate(3-) + AMP + glycyl-tRNA(Gly) <=> glycine + ATP + tRNA(Gly) in the intracellular. glycine:tRNA(Gly) ligase (AMP-forming) (EC 6.1.1.14), encoded by MYCGRDRAFT_95233. KEGG R03654.
- ATP + L-aspartate(1-) + tRNA(Asp) <=> diphosphate(3-) + AMP + L-aspartyl-tRNA(Asn) in the intracellular. L-Aspartate:tRNA(Asp) ligase (AMP-forming) (EC 6.1.1.12, 6.1.1.23), encoded by MYCGRDRAFT_109040 or MYCGRDRAFT_53676. KEGG R05577.
- H(+) + diphosphate(3-) + AMP + L-seryl-tRNA(Ser) <=> ATP + L-serine + tRNA(Ser) in the intracellular. L-Serine:tRNA(Ser) ligase (AMP-forming) (EC 6.1.1.11), encoded by MYCGRDRAFT_34973 or MYCGRDRAFT_61156. KEGG R03662.
- H(+) + ATP + L-serine + tRNA(Sec) <=> diphosphate(3-) + AMP + L-seryl-tRNA(Sec) in the intracellular. L-serine:tRNASec ligase (AMP-forming) (EC 6.1.1.11), encoded by MYCGRDRAFT_34973 or MYCGRDRAFT_61156. KEGG R08218.
- H(+) + diphosphate(3-) + AMP + L-valyl-tRNA(Val) <=> L-valine zwitterion + ATP + tRNA(Val) in the intracellular. L-Valine:tRNAVal ligase (AMP-forming) (EC 6.1.1.9), encoded by MYCGRDRAFT_100193. KEGG R03665.
- H(+) + diphosphate(3-) + AMP + Ala-tRNA(Ala) <=> ATP + L-alanine zwitterion + tRNA(Ala) in the intracellular. L-Alanine:tRNA(Ala) ligase (AMP-forming) (EC 6.1.1.7), encoded by MYCGRDRAFT_100210. KEGG R03038.
- H(+) + ATP + L-lysinium(1+) + MNXM95609 <=> diphosphate(3-) + AMP + L-lysyl-tRNA(Lys) in the intracellular. L-Lysine:tRNALys ligase (AMP-forming) (EC 6.1.1.6), encoded by MYCGRDRAFT_109091. KEGG R03658.
- H(+) + diphosphate(3-) + AMP + Leu-tRNA(Leu) <=> L-leucine zwitterion + ATP + tRNA(Leu) in the intracellular. L-Leucine:tRNA(Leu) ligase (AMP-forming) (EC 6.1.1.4), encoded by MYCGRDRAFT_98585. KEGG R03657.
- H(+) + diphosphate(3-) + AMP + L-threonyl-tRNA(Thr) <=> L-threonine zwitterion + ATP + tRNA(Thr) in the intracellular. L-Threonine:tRNA(Thr) ligase (AMP-forming) (EC 6.1.1.3), encoded by MYCGRDRAFT_106070. KEGG R03663.
- H(+) + diphosphate(3-) + AMP + L-tryptophyl-tRNA(Trp) <=> ATP + tRNA(Trp) + L-tryptophan zwitterion in the intracellular. L-Tryptophan -tRNA(Trp) ligase (AMP-forming) (EC 6.1.1.2), encoded by MYCGRDRAFT_65482 or MYCGRDRAFT_74955. KEGG R03664.
- H(+) + diphosphate(3-) + AMP + L-tyrosyl-tRNA(Tyr) <=> ATP + L-tyrosine zwitterion + tRNA(Tyr) in the intracellular. L-Tyrosine:tRNA(Tyr) ligase (AMP-forming) (EC 6.1.1.1), encoded by MYCGRDRAFT_22156 or MYCGRDRAFT_72994. KEGG R02918.
- H(+) + diphosphate(3-) + AMP + L-prolyl-tRNA(Pro) <=> L-proline + ATP + tRNA(Pro) in the intracellular. L-proline:tRNA(Pro) ligase (AMP-forming) (EC 6.1.1.15), encoded by MYCGRDRAFT_33206 or MYCGRDRAFT_87460. KEGG R03661.

Genes: MYCGRDRAFT_15902, MYCGRDRAFT_68164, MYCGRDRAFT_107212, MYCGRDRAFT_32217, MYCGRDRAFT_109954, MYCGRDRAFT_49696, MYCGRDRAFT_40027, MYCGRDRAFT_52041, MYCGRDRAFT_66469, MYCGRDRAFT_99865, MYCGRDRAFT_38162, MYCGRDRAFT_76205, MYCGRDRAFT_74458, MYCGRDRAFT_95233, MYCGRDRAFT_109040, MYCGRDRAFT_53676, MYCGRDRAFT_34973, MYCGRDRAFT_61156, MYCGRDRAFT_77226, MYCGRDRAFT_94266, MYCGRDRAFT_100193, MYCGRDRAFT_100210, MYCGRDRAFT_109091, MYCGRDRAFT_98585, MYCGRDRAFT_106070, MYCGRDRAFT_65482, MYCGRDRAFT_74955, MYCGRDRAFT_22156, MYCGRDRAFT_72994, MYCGRDRAFT_33206, MYCGRDRAFT_87460, MYCGRDRAFT_109902, MYCGRDRAFT_23705

Subsystem: Aminoacyl-tRNA biosynthesis